Organism: Ulvibacter litoralis. Proteins placed by automatic annotation (unreviewed entries).

Sub-pathway: glutaryl-CoA from L-lysine
Step 6 of 6: dihydrolipoyllysine-residue succinyltransferase (EC 2.3.1.61). Genes: SAMN05421855_1011091 (A0A1G7DP14)
  N(6)-[(R)-dihydrolipoyl]-L-lysyl-[protein] + succinyl-CoA = N(6)-[(R)-S(8)-succinyldihydrolipoyl]-L-lysyl-[protein] + CoA [RHEA:15213]

Pathway: L-lysine degradation via saccharopine pathway (amino-acid degradation) in Ulvibacter litoralis.
